TRNA-queuosine biosynthesis in Allorhizobium ampelinum S4

Class: tRNA modification. Proteins placed by automatic annotation (unreviewed entries).

Member: tRNA-guanosine(34) preQ1 transglycosylase (EC 2.4.2.29). Genes: tgt (Avi_2451, B9JWX1)
  7-aminomethyl-7-carbaguanine + guanosine(34) in tRNA = 7-aminomethyl-7-carbaguanosine(34) in tRNA + guanine [RHEA:24104]
Member: epoxyqueuosine reductase (EC 1.17.99.6). Genes: queG (Avi_0340, B9JZB4)
  epoxyqueuosine(34) in tRNA + AH2 = queuosine(34) in tRNA + A + H2O [RHEA:32159]
